Butanoate metabolism - Nostoc cf. commune
KEGG pathway ncf00650
Organism: Nostoc cf. commune (Prokaryotes > Bacteria > Cyanobacteriota > Nostoc)
The steps and any description are KEGG's general ones. This genome's genes are matched to them by orthology.
Only part of this genome's gene assignments is listed here.
Class: Metabolism > Carbohydrate metabolism

[GABA (gamma-Aminobutyrate) shunt (module M00027, partly present)]
Step 1: L-Glutamate => 4-Aminobutanoate. Reaction R00261.
Step 2: 4-Aminobutanoate <=> Succinate semialdehyde. 4-Aminobutanoate + 2-Oxoglutarate <=> Succinate semialdehyde + L-Glutamate (R01648, EC 2.6.1.19). Catalysed by 4-aminobutyrate aminotransferase: argD_2 (ANSO36C_19880).
Step 3: Succinate semialdehyde => Succinate. Succinate semialdehyde + NAD+ + H2O <=> Succinate + NADH + H+ (R00713, EC 1.2.1.16). Catalysed by succinate-semialdehyde dehydrogenase / glutarate-semialdehyde dehydrogenase: ANSO36C_05080. Alternatively: Succinate semialdehyde + NADP+ + H2O <=> Succinate + NADPH + H+ (R00714, EC 1.2.1.16, 1.2.1.79). Catalysed by succinate-semialdehyde dehydrogenase / glutarate-semialdehyde dehydrogenase: ANSO36C_05080.

[Further reactions]
Succinate <=> Fumarate. Quinone + Succinate <=> Hydroquinone + Fumarate (R02164, EC 1.3.5.1). Catalysed by succinate dehydrogenase flavoprotein subunit: sdhA (ANSO36C_11160); succinate dehydrogenase iron-sulfur subunit: ANSO36C_42710.
Pyruvate => (S)-2-Acetolactate. (S)-2-Acetolactate + CO2 <=> 2 Pyruvate (R00226, EC 2.2.1.6). Catalysed by acetolactate synthase I/II/III large subunit: ilvB (ANSO36C_05070), ilvG_1 (ANSO36C_21000); acetolactate synthase I/III small subunit: ilvH (ANSO36C_61410).
Pyruvate => Acetyl-CoA. 2 Reduced ferredoxin + Acetyl-CoA + CO2 + 2 H+ <=> 2 Oxidized ferredoxin + Pyruvate + CoA (R01196, EC 1.2.7.1). Catalysed by pyruvate-ferredoxin/flavodoxin oxidoreductase: nifJ (ANSO36C_19910).
(S)-3-Hydroxybutanoyl-CoA <=> Acetoacetyl-CoA. (S)-3-Hydroxybutanoyl-CoA + NADP+ <=> Acetoacetyl-CoA + NADPH + H+ (R01976, EC 1.1.1.157). Catalysed by 3-hydroxybutyryl-CoA dehydrogenase: ANSO36C_55080.
